A KEGG organism pathway
Organism: Streptomyces tubbatahanensis (Prokaryotes > Bacteria > Actinomycetota > Streptomyces)
The steps and any description are KEGG's general ones. This genome's genes are matched to them by orthology.

Reaction sequence 1 (genes listed for only part of it):
(1) Nitrate => Nitrite. Nitrite + Acceptor + H2O <=> Nitrate + Reduced acceptor (R00798, EC 1.7.99.-). Catalysed by nitrate reductase / nitrite oxidoreductase, alpha subunit: MMF93_28225; nitrate reductase / nitrite oxidoreductase, beta subunit: narH (MMF93_28220); nitrate reductase gamma subunit: narI (MMF93_28210). Alternatively: Nitrate + Hydroquinone <=> Nitrite + Quinone + H2O (R09497, EC 1.7.5.1). Catalysed by nitrate reductase / nitrite oxidoreductase, alpha subunit: MMF93_28225; nitrate reductase / nitrite oxidoreductase, beta subunit: narH; nitrate reductase gamma subunit: narI.
(2) Nitrite => Ammonia. Reaction R00787 or R05712. No gene is listed for this step.

Further reactions:
Ammonia => L-Glutamine. ATP + L-Glutamate + Ammonia <=> ADP + Orthophosphate + L-Glutamine (R00253, EC 6.3.1.2). Catalysed by glutamine synthetase: MMF93_29290, MMF93_05720, glnA (MMF93_09190), glnA (MMF93_09335).
L-Glutamate <=> Ammonia. L-Glutamate + NAD+ + H2O <=> 2-Oxoglutarate + Ammonia + NADH + H+ (R00243, EC 1.4.1.2). Catalysed by glutamate dehydrogenase: MMF93_13105.
L-Glutamate <=> Ammonia. L-Glutamate + NADP+ + H2O <=> 2-Oxoglutarate + Ammonia + NADPH + H+ (R00248, EC 1.4.1.13, 1.4.1.4). Catalysed by glutamate dehydrogenase (NADP+): gdhA (MMF93_29950); glutamate synthase (NADPH) large chain: gltB (MMF93_08145); glutamate synthase (NADPH) small chain: MMF93_08140.
L-Glutamine => L-Glutamate. 2 L-Glutamate + NADP+ <=> L-Glutamine + 2-Oxoglutarate + NADPH + H+ (R00114, EC 1.4.1.13). Catalysed by glutamate synthase (NADPH) large chain: gltB; glutamate synthase (NADPH) small chain: MMF93_08140.
CO2 => HCO3-. HCO3- + H+ <=> CO2 + H2O (R10092, EC 4.2.1.1). Catalysed by carbonic anhydrase: MMF93_06385, MMF93_08570, MMF93_18140.
2-Nitropropane => Nitrite. Ethylnitronate + Oxygen + Reduced FMN <=> Acetaldehyde + Nitrite + FMN + H2O (R00025, EC 1.13.12.16). Catalysed by nitronate monooxygenase: MMF93_10895.

The pathway described above: Nitrogen metabolism - Streptomyces tubbatahanensis
KEGG pathway stub00910
Class: Metabolism > Energy metabolism

The biological process of the nitrogen cycle is a complex interplay among different microorganisms catalyzing different reactions, where nitrogen is found in various oxidation states ranging from +5 in nitrate to -3 in ammonia. The core nitrogen cycle involves four reduction pathways and two oxidation pathways. Nitrogen fixation is the process of reducing atmospheric molecular nitrogen to ammonia, a biologically useful reduced form incorporated into amino acids and other vital compounds. The ability of fixing atmospheric nitrogen by the nitrogenase enzyme complex is present in restricted prokaryotes (diazotrophs). The other reduction pathways are assimilatory nitrate reduction and dissimilatory nitrate reduction both for conversion to ammonia, and denitrification. Denitrification is a respiration in which nitrate or nitrite is reduced as a terminal electron acceptor under low oxygen or anoxic conditions, producing gaseous nitrogen compounds (N2, NO and N2O) to the atmosphere. The two oxidation pathways are nitrification and anaerobic ammonium oxidation (anammox). Nitrification is the oxidation of ammonia (NH3) with oxygen into nitrite followed by the oxidation of nitrite into nitrate. The first step is performed by ammonia-oxidizing microorganisms (e.g., Nitrosomonas and Nitrosococcus) and the second step by nitrite-oxidizing microorganisms (e.g., Nitrobacter). Anammox is a biochemical process of oxidizing ammonium (NH4+) into dinitrogen gas (N2) using nitrite as an electron acceptor. It occurs in the anammoxosome, a membrane bound compartment inside the cytoplasm, of anammox bacteria (e.g., Planctomycetes).
